Organism: Corynebacterium imitans. Proteins placed by automatic annotation (unreviewed entries).

Sub-pathway: 5-aminolevulinate from L-glutamyl-tRNA(Glu)
Step 1 of 2: glutamyl-tRNA reductase (EC 1.2.1.70). Genes: hemA (CIMIT_01340, A0A076NH73)
  (S)-4-amino-5-oxopentanoate + tRNA(Glu) + NADP(+) = L-glutamyl-tRNA(Glu) + NADPH + H(+) [RHEA:12344]
Step 2 of 2: glutamate-1-semialdehyde 2,1-aminomutase (EC 5.4.3.8). Genes: hemL (CIMIT_01400, A0A076NLL1)
  (S)-4-amino-5-oxopentanoate = 5-aminolevulinate [RHEA:14265]

Sub-pathway: coproporphyrinogen-III from 5-aminolevulinate
Step 1 of 4: porphobilinogen synthase (EC 4.2.1.24). Genes: CIMIT_01355 (A0A076NKK7)
  2 5-aminolevulinate = porphobilinogen + 2 H2O + H(+) [RHEA:24064]
Step 4 of 4: uroporphyrinogen decarboxylase (EC 4.1.1.37). Genes: hemE (CIMIT_01375, A0A076NLK0)
  uroporphyrinogen III + 4 H(+) = coproporphyrinogen III + 4 CO2 [RHEA:19865]

Pathway: protoporphyrin-IX biosynthesis (porphyrin-containing compound metabolism) in Corynebacterium imitans.
